Oxidative phosphorylation in Pochonia chlamydosporia 170

Class: Energy metabolism. Proteins placed by automatic annotation (unreviewed entries).

Other members. Genes: VFPPC_13907 (A0A179FG03), VFPPC_15820 (A0A179FT94), VFPPC_13247 (A0A179FWJ2)
